One subsystem of EMBL GEMs Thiorhodospira sibirica ATCC 700588, a genome-scale metabolic model of Thiorhodospira sibirica ATCC 700588: 6 reactions and 5 genes.
The model file names no subsystems; reactions are grouped by the subsystem or pathway that their identifiers have in BiGG, VMH, KEGG or MetaCyc, so a group may be only a fragment of its pathway.

1. Acetate kinase, EC 2.7.2.15
   Acetate + ATP <-> Acetyl phosphate + ADP  (cytosol)
   Genes: WP_006787002.1

2. Phosphotransacetylase, EC 2.3.1.8
   Acetyl-CoA + Phosphate <-> Acetyl phosphate + CoA  (cytosol)
   Genes: WP_040851892.1

3. Acetyl-CoA synthetase, EC 6.2.1.1
   Acetate + ATP + CoA -> Acetyl-CoA + AMP + Diphosphate  (cytosol)
   Genes: WP_006786979.1

4. Oxaloacetate decarboxylase, EC 4.1.1.3
   H+ + Oxaloacetate -> CO2 + Pyruvate  (cytosol)
   Genes: WP_006788173.1

5. Alcohol dehydrogenase  reverse rxn  acetaldehyde   ethanol, EC 1.1.1.71
   Acetaldehyde + H+ + NADH -> Ethanol + NAD+  (cytosol)
   Genes: WP_006788381.1

6. Alcohol dehydrogenase (ethanol), EC 1.1.1.71
   Ethanol + NAD+ <-> Acetaldehyde + H+ + NADH  (cytosol)
   Genes: WP_006788381.1

Subsystem: Pyruvate metabolism